L-histidine biosynthesis in Methanofervidicoccus abyssi

Class: Amino-acid biosynthesis. Proteins placed by automatic annotation (unreviewed entries).

Sub-pathway: L-histidine from 5-phospho-alpha-D-ribose 1-diphosphate
Step 1 of 9: ATP phosphoribosyltransferase (EC 2.4.2.17). Genes: hisG (MHHB_P0529, A0A401HPZ2)
  1-(5-phospho-beta-D-ribosyl)-ATP + diphosphate = 5-phospho-alpha-D-ribose 1-diphosphate + ATP [RHEA:18473]
Step 2 of 9: phosphoribosyl-ATP diphosphatase (EC 3.6.1.31). Genes: hisE (MHHB_P0946, A0A401HR26)
  1-(5-phospho-beta-D-ribosyl)-ATP + H2O = 1-(5-phospho-beta-D-ribosyl)-5'-AMP + diphosphate + H(+) [RHEA:22828]
Step 3 of 9: phosphoribosyl-AMP cyclohydrolase (EC 3.5.4.19). Genes: hisI (MHHB_P0007, A0A401HNJ3)
  1-(5-phospho-beta-D-ribosyl)-5'-AMP + H2O = 1-(5-phospho-beta-D-ribosyl)-5-[(5-phospho-beta-D-ribosylamino)methylideneamino]imidazole-4-carboxamide [RHEA:20049]
Step 4 of 9: 1-(5-phosphoribosyl)-5-[(5-phosphoribosylamino)methylideneamino]imidazole-4-carboxamide isomerase (EC 5.3.1.16). Genes: hisA (MHHB_P0324, A0A401HPD9)
  1-(5-phospho-beta-D-ribosyl)-5-[(5-phospho-beta-D-ribosylamino)methylideneamino]imidazole-4-carboxamide = 5-[(5-phospho-1-deoxy-D-ribulos-1-ylimino)methylamino]-1-(5-phospho-beta-D-ribosyl)imidazole-4-carboxamide [RHEA:15469]
Step 5 of 9: imidazole glycerol-phosphate synthase (EC 4.3.2.10). Genes: hisF (MHHB_P0757, A0A401HQH5)
  5-[(5-phospho-1-deoxy-D-ribulos-1-ylimino)methylamino]-1-(5-phospho-beta-D-ribosyl)imidazole-4-carboxamide + L-glutamine = D-erythro-1-(imidazol-4-yl)glycerol 3-phosphate + 5-amino-1-(5-phospho-beta-D-ribosyl)imidazole-4-carboxamide + L-glutamate + H(+) [RHEA:24793]
Step 5 of 9: imidazole glycerol-phosphate synthase (EC 4.3.2.10); glutaminase (EC 3.5.1.2). Genes: hisH (MHHB_P0144, A0A401HNV5)
  5-[(5-phospho-1-deoxy-D-ribulos-1-ylimino)methylamino]-1-(5-phospho-beta-D-ribosyl)imidazole-4-carboxamide + L-glutamine = D-erythro-1-(imidazol-4-yl)glycerol 3-phosphate + 5-amino-1-(5-phospho-beta-D-ribosyl)imidazole-4-carboxamide + L-glutamate + H(+) [RHEA:24793]
  L-glutamine + H2O = L-glutamate + NH4(+) [RHEA:15889]
Step 6 of 9: imidazoleglycerol-phosphate dehydratase (EC 4.2.1.19). Genes: hisB (MHHB_P1133, A0A401HRQ1)
  D-erythro-1-(imidazol-4-yl)glycerol 3-phosphate = 3-(imidazol-4-yl)-2-oxopropyl phosphate + H2O [RHEA:11040]
Step 7 of 9: histidinol-phosphate transaminase (EC 2.6.1.9). Genes: hisC (MHHB_P1066, A0A401HRE0)
  L-histidinol phosphate + 2-oxoglutarate = 3-(imidazol-4-yl)-2-oxopropyl phosphate + L-glutamate [RHEA:23744]
Step 9 of 9: histidinol dehydrogenase (EC 1.1.1.23). Genes: hisD (MHHB_P0122, A0A401HNR2)
  L-histidinol + 2 NAD(+) + H2O = L-histidine + 2 NADH + 3 H(+) [RHEA:20641]
